L-threonine biosynthesis in Micromonospora rhizosphaerae

Class: Amino-acid biosynthesis. Proteins placed by automatic annotation (unreviewed entries).

Sub-pathway: L-threonine from L-aspartate
Step 1 of 5: aspartate kinase (EC 2.7.2.4). Genes: GA0070624_0587 (A0A1C6RD32)
  L-aspartate + ATP = 4-phospho-L-aspartate + ADP [RHEA:23776]
Step 2 of 5: aspartate-semialdehyde dehydrogenase (EC 1.2.1.11). Genes: asd (GA0070624_0586, A0A1C6RD82), asd (GA0070624_6451, A0A1C6TBB9)
  L-aspartate 4-semialdehyde + phosphate + NADP(+) = 4-phospho-L-aspartate + NADPH + H(+) [RHEA:24284]
Step 3 of 5: homoserine dehydrogenase (EC 1.1.1.3). Genes: GA0070624_6555 (A0A1C6TCN1)
  L-homoserine + NAD(+) = L-aspartate 4-semialdehyde + NADH + H(+) [RHEA:15757]
  L-homoserine + NADP(+) = L-aspartate 4-semialdehyde + NADPH + H(+) [RHEA:15761]
Step 4 of 5: homoserine kinase (EC 2.7.1.39). Genes: thrB (GA0070624_6550, A0A1C6TD17)
  L-homoserine + ATP = O-phospho-L-homoserine + ADP + H(+) [RHEA:13985]
Step 5 of 5: threonine synthase (EC 4.2.3.1). Genes: GA0070624_6554 (A0A1C6TCB1)
  O-phospho-L-homoserine + H2O = L-threonine + phosphate [RHEA:10840]
